Valine, leucine and isoleucine degradation - Laccaria bicolor
KEGG pathway lbc00280
Organism: Laccaria bicolor (Eukaryotes > Fungi > Basidiomycetes > Agaricomycetes)
Projected from a reference pathway through KEGG orthologs, so not all of it need apply to this organism.
Class: Metabolism > Amino acid metabolism

Leucine degradation, leucine => acetoacetate + acetyl-CoA (module M00036, complete in this genome)
1. L-Leucine <=> 4-Methyl-2-oxopentanoate. L-Leucine + 2-Oxoglutarate <=> 4-Methyl-2-oxopentanoate + L-Glutamate (R01090, EC 2.6.1.42). Catalysed by branched-chain amino acid aminotransferase: LACBIDRAFT_181461, LACBIDRAFT_303988.
2. 4-Methyl-2-oxopentanoate + Enzyme N6-(lipoyl)lysine => [Dihydrolipoyllysine-residue (2-methylpropanoyl)transferase] S-(3-methylbutanoyl)dihydrolipoyllysine. 4-Methyl-2-oxopentanoate + Thiamin diphosphate <=> 3-Methyl-1-hydroxybutyl-ThPP + CO2 (R07601, EC 1.2.4.4). Catalysed by 2-oxoisovalerate dehydrogenase E1 component subunit alpha: LACBIDRAFT_230442; 2-oxoisovalerate dehydrogenase E1 component subunit beta: LACBIDRAFT_319398. Then: 3-Methyl-1-hydroxybutyl-ThPP + Enzyme N6-(lipoyl)lysine <=> [Dihydrolipoyllysine-residue (2-methylpropanoyl)transferase] S-(3-methylbutanoyl)dihydrolipoyllysine + Thiamin diphosphate (R07602, EC 1.2.4.4). Catalysed by 2-oxoisovalerate dehydrogenase E1 component subunit alpha: LACBIDRAFT_230442; 2-oxoisovalerate dehydrogenase E1 component subunit beta: LACBIDRAFT_319398.
3. [Dihydrolipoyllysine-residue (2-methylpropanoyl)transferase] S-(3-methylbutanoyl)dihydrolipoyllysine => 3-Methylbutanoyl-CoA + Enzyme N6-(dihydrolipoyl)lysine. 3-Methylbutanoyl-CoA + Enzyme N6-(dihydrolipoyl)lysine <=> CoA + [Dihydrolipoyllysine-residue (2-methylpropanoyl)transferase] S-(3-methylbutanoyl)dihydrolipoyllysine (R04097, EC 2.3.1.168). Catalysed by 2-oxoisovalerate dehydrogenase E2 component (dihydrolipoyl transacylase): LACBIDRAFT_303987.
4. Enzyme N6-(dihydrolipoyl)lysine => Enzyme N6-(lipoyl)lysine. Enzyme N6-(dihydrolipoyl)lysine + NAD+ <=> Enzyme N6-(lipoyl)lysine + NADH + H+ (R07618, EC 1.8.1.4). Catalysed by dihydrolipoyl dehydrogenase: LACBIDRAFT_182385.
5. From the product of step 3: 3-Methylbutanoyl-CoA => 3-Methylcrotonyl-CoA. 3-Methylbutanoyl-CoA + FAD <=> 3-Methylcrotonyl-CoA + FADH2 (R04095, EC 1.3.8.4, 1.3.8.7). Catalysed by acyl-CoA dehydrogenase: LACBIDRAFT_305700; isovaleryl-CoA dehydrogenase: IVD (LACBIDRAFT_182156).
6. 3-Methylcrotonyl-CoA => 3-Methylglutaconyl-CoA. ATP + 3-Methylcrotonyl-CoA + HCO3- <=> ADP + Orthophosphate + 3-Methylglutaconyl-CoA (R04138, EC 6.4.1.4). Catalysed by 3-methylcrotonyl-CoA carboxylase alpha subunit: MCCA (LACBIDRAFT_243007); 3-methylcrotonyl-CoA carboxylase beta subunit: LACBIDRAFT_311566.
7. 3-Methylglutaconyl-CoA <=> (S)-3-Hydroxy-3-methylglutaryl-CoA. (S)-3-Hydroxy-3-methylglutaryl-CoA <=> 3-Methylglutaconyl-CoA + H2O (R02085, EC 4.2.1.18). Catalysed by methylglutaconyl-CoA hydratase: ECH-4 (LACBIDRAFT_245955).
8. (S)-3-Hydroxy-3-methylglutaryl-CoA => Acetoacetate. (S)-3-Hydroxy-3-methylglutaryl-CoA <=> Acetyl-CoA + Acetoacetate (R01360, EC 4.1.3.4). Catalysed by hydroxymethylglutaryl-CoA lyase: LACBIDRAFT_247997.

Further reactions
  3-Methyl-2-oxobutanoic acid + Thiamin diphosphate => 2-Methyl-1-hydroxypropyl-ThPP. 3-Methyl-2-oxobutanoic acid + Thiamin diphosphate <=> 2-Methyl-1-hydroxypropyl-ThPP + CO2 (R07599, EC 1.2.4.4). Catalysed by 2-oxoisovalerate dehydrogenase E1 component subunit alpha: LACBIDRAFT_230442; 2-oxoisovalerate dehydrogenase E1 component subunit beta: LACBIDRAFT_319398.
  2-Methyl-1-hydroxypropyl-ThPP + Enzyme N6-(lipoyl)lysine <=> [Dihydrolipoyllysine-residue (2-methylpropanoyl)transferase] S-(2-methylpropanoyl)dihydrolipoyllysine + Thiamin diphosphate (R07600, EC 1.2.4.4). Catalysed by 2-oxoisovalerate dehydrogenase E1 component subunit alpha: LACBIDRAFT_230442; 2-oxoisovalerate dehydrogenase E1 component subunit beta: LACBIDRAFT_319398.
  (S)-3-Methyl-2-oxopentanoic acid + Thiamin diphosphate => 2-Methyl-1-hydroxybutyl-ThPP. (S)-3-Methyl-2-oxopentanoic acid + Thiamin diphosphate <=> 2-Methyl-1-hydroxybutyl-ThPP + CO2 (R07603, EC 1.2.4.4). Catalysed by 2-oxoisovalerate dehydrogenase E1 component subunit alpha: LACBIDRAFT_230442; 2-oxoisovalerate dehydrogenase E1 component subunit beta: LACBIDRAFT_319398.
  Enzyme N6-(lipoyl)lysine + 2-Methyl-1-hydroxybutyl-ThPP => [Dihydrolipoyllysine-residue (2-methylpropanoyl)transferase] S-(2-methylbutanoyl)dihydrolipoyllysine + Thiamin diphosphate. 2-Methyl-1-hydroxybutyl-ThPP + Enzyme N6-(lipoyl)lysine <=> [Dihydrolipoyllysine-residue (2-methylpropanoyl)transferase] S-(2-methylbutanoyl)dihydrolipoyllysine + Thiamin diphosphate (R07604, EC 1.2.4.4). Catalysed by 2-oxoisovalerate dehydrogenase E1 component subunit alpha: LACBIDRAFT_230442; 2-oxoisovalerate dehydrogenase E1 component subunit beta: LACBIDRAFT_319398.
  [Dihydrolipoyllysine-residue (2-methylpropanoyl)transferase] S-(2-methylbutanoyl)dihydrolipoyllysine => (S)-2-Methylbutanoyl-CoA + Enzyme N6-(dihydrolipoyl)lysine. (S)-2-Methylbutanoyl-CoA + Enzyme N6-(dihydrolipoyl)lysine <=> CoA + [Dihydrolipoyllysine-residue (2-methylpropanoyl)transferase] S-(2-methylbutanoyl)dihydrolipoyllysine (R03174, EC 2.3.1.168). Catalysed by 2-oxoisovalerate dehydrogenase E2 component (dihydrolipoyl transacylase): LACBIDRAFT_303987.
  (S)-2-Methylbutanoyl-CoA => 2-Methylbut-2-enoyl-CoA. (S)-2-Methylbutanoyl-CoA + Acceptor <=> 2-Methylbut-2-enoyl-CoA + Reduced acceptor (R03172, EC 1.3.8.5, 1.3.8.7). Catalysed by acyl-CoA dehydrogenase: LACBIDRAFT_305700; short-chain 2-methylacyl-CoA dehydrogenase: LACBIDRAFT_191220.
  2-Methylbut-2-enoyl-CoA => (2S,3S)-3-Hydroxy-2-methylbutanoyl-CoA. (2S,3S)-3-Hydroxy-2-methylbutanoyl-CoA <=> 2-Methylbut-2-enoyl-CoA + H2O (R04204, EC 4.2.1.17). Catalysed by enoyl-CoA hydratase: ECH-3 (LACBIDRAFT_234621).
  2-Methylacetoacetyl-CoA => Propanoyl-CoA + Acetyl-CoA. Propanoyl-CoA + Acetyl-CoA <=> CoA + 2-Methylacetoacetyl-CoA (R00927, EC 2.3.1.16). Catalysed by acetyl-CoA acyltransferase 1: THIK-1 (LACBIDRAFT_185981), THIK-2 (LACBIDRAFT_300690), THIK-4 (LACBIDRAFT_301021).
  Acetyl-CoA <=> Acetoacetyl-CoA. 2 Acetyl-CoA <=> CoA + Acetoacetyl-CoA (R00238, EC 2.3.1.16, 2.3.1.9). Catalysed by acetyl-CoA C-acetyltransferase: THIK-5 (LACBIDRAFT_311721); acetyl-CoA acyltransferase 1: THIK-1, THIK-2, THIK-4.
  Acetyl-CoA + Acetoacetyl-CoA => (S)-3-Hydroxy-3-methylglutaryl-CoA. (S)-3-Hydroxy-3-methylglutaryl-CoA + CoA <=> Acetyl-CoA + H2O + Acetoacetyl-CoA (R01978, EC 2.3.3.10). Catalysed by hydroxymethylglutaryl-CoA synthase: LACBIDRAFT_182480, LACBIDRAFT_239957, LACBIDRAFT_254737.
  [Dihydrolipoyllysine-residue (2-methylpropanoyl)transferase] S-(2-methylpropanoyl)dihydrolipoyllysine => 2-Methylpropanoyl-CoA + Enzyme N6-(dihydrolipoyl)lysine. 2-Methylpropanoyl-CoA + Enzyme N6-(dihydrolipoyl)lysine <=> CoA + [Dihydrolipoyllysine-residue (2-methylpropanoyl)transferase] S-(2-methylpropanoyl)dihydrolipoyllysine (R02662, EC 2.3.1.168). Catalysed by 2-oxoisovalerate dehydrogenase E2 component (dihydrolipoyl transacylase): LACBIDRAFT_303987.
  2-Methylpropanoyl-CoA => 2-Methylprop-2-enoyl-CoA. 2-Methylpropanoyl-CoA + Acceptor <=> 2-Methylprop-2-enoyl-CoA + Reduced acceptor (R02661, EC 1.3.8.5, 1.3.8.7). Catalysed by acyl-CoA dehydrogenase: LACBIDRAFT_305700; short-chain 2-methylacyl-CoA dehydrogenase: LACBIDRAFT_191220.
  2-Methylprop-2-enoyl-CoA => (S)-3-Hydroxyisobutyryl-CoA. 2-Methylprop-2-enoyl-CoA + H2O <=> (S)-3-Hydroxyisobutyryl-CoA (R04224, EC 4.2.1.17). Catalysed by enoyl-CoA hydratase: ECH-3.
  (S)-3-Hydroxyisobutyryl-CoA => (S)-3-Hydroxyisobutyrate. (S)-3-Hydroxyisobutyryl-CoA + H2O <=> CoA + (S)-3-Hydroxyisobutyrate (R05064, EC 3.1.2.4). Catalysed by 3-hydroxyisobutyryl-CoA hydrolase: LACBIDRAFT_292320.
  (S)-3-Hydroxyisobutyrate <=> (S)-Methylmalonate semialdehyde. (S)-3-Hydroxyisobutyrate + NAD+ <=> (S)-Methylmalonate semialdehyde + NADH + H+ (R05066, EC 1.1.1.31). Catalysed by 3-hydroxyisobutyrate dehydrogenase: LACBIDRAFT_316080.
  (S)-Methylmalonate semialdehyde => Methylmalonate. (S)-Methylmalonate semialdehyde + NAD+ + H2O <=> Methylmalonate + NADH + H+ (R03869, EC 1.2.1.3). Catalysed by aldehyde dehydrogenase (NAD+): LACBIDRAFT_188764, LACBIDRAFT_189092, LACBIDRAFT_191009, LACBIDRAFT_256254, LACBIDRAFT_307566, LACBIDRAFT_392399; aldehyde dehydrogenase family 7 member A1: LACBIDRAFT_248281.
  3-Methylcrotonyl-CoA <=> 3-Hydroxyisovaleryl-CoA. 3-Hydroxyisovaleryl-CoA <=> 3-Methylcrotonyl-CoA + H2O (R04137, EC 4.2.1.17). Catalysed by enoyl-CoA hydratase: ECH-3.
  Acetoacetate <=> Acetoacetyl-CoA. Succinyl-CoA + Acetoacetate <=> Succinate + Acetoacetyl-CoA (R00410, EC 2.8.3.5). Catalysed by 3-oxoacid CoA-transferase: LACBIDRAFT_324861.
  Acetoacetate => Acetoacetyl-CoA. ATP + Acetoacetate + CoA <=> AMP + Diphosphate + Acetoacetyl-CoA (R01357, EC 6.2.1.16). Catalysed by acetoacetyl-CoA synthetase: LACBIDRAFT_230952, LACBIDRAFT_313724.
  L-Valine <=> 3-Methyl-2-oxobutanoic acid. L-Valine + 2-Oxoglutarate <=> 3-Methyl-2-oxobutanoic acid + L-Glutamate (R01214, EC 2.6.1.42). Catalysed by branched-chain amino acid aminotransferase: LACBIDRAFT_181461, LACBIDRAFT_303988.
  2-Methyl-3-oxopropanoate => Propanoyl-CoA. 2-Methyl-3-oxopropanoate + CoA + NAD+ <=> Propanoyl-CoA + CO2 + NADH + H+ (R00922, EC 1.2.1.27). Catalysed by malonate-semialdehyde dehydrogenase (acetylating) / methylmalonate-semialdehyde dehydrogenase: LACBIDRAFT_301007.
  L-Isoleucine <=> (S)-3-Methyl-2-oxopentanoic acid. L-Isoleucine + 2-Oxoglutarate <=> (S)-3-Methyl-2-oxopentanoic acid + L-Glutamate (R02199, EC 2.6.1.42). Catalysed by branched-chain amino acid aminotransferase: LACBIDRAFT_181461, LACBIDRAFT_303988.

Modules complete in this genome
  Leucine degradation, leucine => acetoacetate + acetyl-CoA (M00036)
